Organism: Lonicera japonica
Source: MapMan bin assignment (PLAZA 5.0)

Genes assigned to this bin (1):
- Lj1A1181T113

MapMan bin: Protein biosynthesis > ribosome biogenesis > large ribosomal subunit (LSU) > LSU proteome > component RPL32
Identifier: 17.1.2.1.33
Parent bin: Protein biosynthesis > ribosome biogenesis > large ribosomal subunit (LSU) > LSU proteome
